Nitrate reduction (denitrification) in Parapusillimonas granuli

Class: Nitrogen metabolism. Proteins placed by automatic annotation (unreviewed entries).

Sub-pathway: dinitrogen from nitrate
Step 2 of 4: nitrite reductase (NO-forming) (EC 1.7.2.1). Genes: nirK (H0A72_11125, A0A853G4D2)
  nitric oxide + Fe(III)-[cytochrome c] + H2O = Fe(II)-[cytochrome c] + nitrite + 2 H(+) [RHEA:15233]
